Organism: Stylonychia lemnae. Proteins placed by automatic annotation (unreviewed entries).

Other members. Genes: Contig5197.g5570 (STYLEM_4635, A0A078A2A8), Contig8406.g8963 (STYLEM_6271, A0A078A5Y6), Contig16043.g17094 (STYLEM_7901, A0A078AAQ1), Contig19091.g20242 (STYLEM_19507, A0A078B778)

Pathway: phosphatidylethanolamine biosynthesis (phospholipid metabolism) in Stylonychia lemnae.
